A KEGG organism pathway
Organism: Mycobacteroides salmoniphilum (Prokaryotes > Bacteria > Actinomycetota > Mycobacteroides)
Derived from the reference map by orthology, which does not show that the pathway is active here.

[Reactions]
Anthraniloyl-CoA => 2-Methylquinolin-4-ol. Anthraniloyl-CoA + 2 Malonyl-CoA <=> 2-Methylquinolin-4-ol + 3 CO2 + 3 CoA (R12049, EC 2.3.1.-). Catalysed by acyl carrier protein: mbtL_1 (DSM43276_01553), acpM (DSM43276_01634), mbtL_2 (DSM43276_03917), acpP (DSM43276_04497).
L-Aspartate => (2S)-2-Nitrobutanedioate. L-Aspartate + 3 NADPH + 3 H+ + 3 Oxygen <=> (2S)-2-Nitrobutanedioate + 3 NADP+ + 4 H2O (R12907, EC 1.14.13.248). Catalysed by L-aspartate N-monooxygenase (nitrosuccinate-forming): DSM43276_00245.
(2S)-2-Nitrobutanedioate => Nitrite. (2S)-2-Nitrobutanedioate <=> Fumarate + Nitrite (R12947, EC 4.3.99.5). Catalysed by nitrosuccinate lyase: pcaB (DSM43276_00246).

Name of this pathway: Biosynthesis of various antibiotics - Mycobacteroides salmoniphilum
KEGG pathway msal00998
Class: Metabolism > Biosynthesis of other secondary metabolites
